Chorismate biosynthesis in Microbacterium trichothecenolyticum

Class: Metabolic intermediate biosynthesis. Proteins placed by automatic annotation (unreviewed entries).

Sub-pathway: chorismate from D-erythrose 4-phosphate and phosphoenolpyruvate
Step 1 of 7: 3-deoxy-7-phosphoheptulonate synthase (EC 2.5.1.54). Genes: aroH (RS82_02063, A0A0M2H7Y9)
  D-erythrose 4-phosphate + phosphoenolpyruvate + H2O = 7-phospho-2-dehydro-3-deoxy-D-arabino-heptonate + phosphate [RHEA:14717]
Step 2 of 7: 3-dehydroquinate synthase (EC 4.2.3.4). Genes: aroB (RS82_03894, A0A0M2H6J0)
  7-phospho-2-dehydro-3-deoxy-D-arabino-heptonate = 3-dehydroquinate + phosphate [RHEA:21968]
Step 3 of 7: 3-dehydroquinate dehydratase (EC 4.2.1.10). Genes: aroQ (RS82_03888, A0A0M2H0D3)
  3-dehydroquinate = 3-dehydroshikimate + H2O [RHEA:21096]
Step 4 of 7: shikimate dehydrogenase (NADP(+)) (EC 1.1.1.25). Genes: aroE (RS82_03891, A0A0M2H584)
  shikimate + NADP(+) = 3-dehydroshikimate + NADPH + H(+) [RHEA:17737]
Step 5 of 7: shikimate kinase (EC 2.7.1.71). Genes: aroK (RS82_03895, A0A0M2H6V7)
  shikimate + ATP = 3-phosphoshikimate + ADP + H(+) [RHEA:13121]
Step 6 of 7: 3-phosphoshikimate 1-carboxyvinyltransferase (EC 2.5.1.19). Genes: aroA (RS82_01042, A0A0M2HC59)
  3-phosphoshikimate + phosphoenolpyruvate = 5-O-(1-carboxyvinyl)-3-phosphoshikimate + phosphate [RHEA:21256]
Step 7 of 7: chorismate synthase (EC 4.2.3.5). Genes: aroC (RS82_03896, A0A0M2H588)
  5-O-(1-carboxyvinyl)-3-phosphoshikimate = chorismate + phosphate [RHEA:21020]
